Organism: Triticum dicoccoides
Source: MapMan bin assignment (PLAZA 5.0)

D-arabinose-5-phosphate isomerase (2):
TRIDC6AG017720, TRIDC6BG023510

Synthase (3):
LOC119353213, LOC119362339, TRIDC2AG000690

Synthetase (2):
- TRIDC1AG057860
- TRIDC1BG066660

MapMan bin: Cell wall organisation > pectin > rhamnogalacturonan II > biosynthesis > 2-keto-3-deoxymanno-octulosonic acid (KDO) biosynthesis
Identifier: 21.3.3.1.2
Parent bin: Cell wall organisation > pectin > rhamnogalacturonan II > biosynthesis
Child terms with annotated genes: Cell wall organisation > pectin > rhamnogalacturonan II > biosynthesis > 2-keto-3-deoxymanno-octulosonic acid (KDO) biosynthesis > D-arabinose-5-phosphate isomerase (2); Cell wall organisation > pectin > rhamnogalacturonan II > biosynthesis > 2-keto-3-deoxymanno-octulosonic acid (KDO) biosynthesis > KDO-8-phosphate synthase (3); Cell wall organisation > pectin > rhamnogalacturonan II > biosynthesis > 2-keto-3-deoxymanno-octulosonic acid (KDO) biosynthesis > CMP-KDO synthetase (2)
